Galactose metabolism in Schleiferilactobacillus shenzhenensis LY-73

Class: Carbohydrate metabolism. Proteins placed by automatic annotation (unreviewed entries).

Member: galactokinase (EC 2.7.1.6). Genes: galK (L248_2477, U4TP24)
  alpha-D-galactose + ATP = alpha-D-galactose 1-phosphate + ADP + H(+) [RHEA:13553]
Member: UDP-glucose--hexose-1-phosphate uridylyltransferase (EC 2.7.7.12). Genes: galT (L248_2479, U4TJV8)
  alpha-D-galactose 1-phosphate + UDP-alpha-D-glucose = alpha-D-glucose 1-phosphate + UDP-alpha-D-galactose [RHEA:13989]
Member: UDP-glucose 4-epimerase (EC 5.1.3.2). Genes: galE (L248_2478, U4THL6)
  UDP-alpha-D-glucose = UDP-alpha-D-galactose [RHEA:22168]
